One subsystem of Chlorella Ohadii GEM (fayazsoleymani/c_ohadii_GEM), a genome-scale metabolic model of Chlorella ohadii: 4 reactions and 3 genes.
The model file names no subsystems; reactions are grouped by the subsystem or pathway that their identifiers have in BiGG, VMH, KEGG or MetaCyc, so a group may be only a fragment of its pathway.

- 3-methylcrotonoyl-CoA-carboxylase-lysine + ATP + biotin => Biotin-EC6-4-1-4 + H+ + AMP + diphosphate in the mitochondrion. biotin--[3-methylcrotonyl-CoA carboxylase] synthetase (EC 6.3.4.11), encoded by KAI7839108.1.
- carboxybiotin-L-lysine-in-BCCP-dimers + acetyl-CoA => biotin-L-lysine-in-BCCP-dimers + malonyl-CoA in the chloroplast. acetyl-CoA carboxylase;biotin carboxylase;acetyl/propionyl-coa carboxylase alpha chain;acetyl-CoA carboxyltransferase;acetyl CoA carboxytransferase;acetyl-CoA carboxytransferase (EC 2.1.3.15), encoded by KAI7838526.1.
- ATP + BCCP-L-lysine + biotin => BCCP-biotin-L-lysine + H+ + AMP + diphosphate in the mitochondrion. biotin--[acetyl-CoA carboxylase] synthetase;biotin-[acetyl-CoA-carboxylase] ligase (EC 6.3.4.15), encoded by KAI7839108.1.
- ATP + hydrogencarbonate + biotin-L-lysine-in-BCCP-dimers => phosphate + H+ + ADP + carboxybiotin-L-lysine-in-BCCP-dimers in the cytoplasm. biotin carboxylase (EC 6.3.4.14), encoded by KAI7841628.1.

Genes: KAI7839108.1, KAI7838526.1, KAI7841628.1

Subsystem: biotin-carboxyl carrier protein assembly